# Valine, leucine and isoleucine biosynthesis - Streptomyces sp. NL15-2K
KEGG pathway kbu00290
Organism: Streptomyces sp. NL15-2K (Prokaryotes > Bacteria > Actinomycetota > Streptomyces)
Derived from the reference map by orthology, which does not show that the pathway is active here.
Class: Metabolism > Amino acid metabolism

Valine/isoleucine biosynthesis, pyruvate => valine / 2-oxobutanoate => isoleucine (module M00019, complete in this genome):
1. Pyruvate => (S)-2-Acetolactate. (S)-2-Acetolactate + CO2 <=> 2 Pyruvate (R00226, EC 2.2.1.6). Catalysed by acetolactate synthase I/II/III large subunit: Q4V64_18350, Q4V64_37250; acetolactate synthase I/III small subunit: ilvN (Q4V64_37255).
2. (S)-2-Acetolactate <=> 3-Hydroxy-3-methyl-2-oxobutanoic acid (R05071, EC 1.1.1.86). Catalysed by ketol-acid reductoisomerase: ilvC (Q4V64_37260).
3. 3-Hydroxy-3-methyl-2-oxobutanoic acid <=> (R)-2,3-Dihydroxy-3-methylbutanoate. (R)-2,3-Dihydroxy-3-methylbutanoate + NADP+ <=> 3-Hydroxy-3-methyl-2-oxobutanoic acid + NADPH + H+ (R04440, EC 1.1.1.86). Catalysed by ketol-acid reductoisomerase: ilvC.
* Alternative to steps 2-3: (S)-2-Acetolactate => (R)-2,3-Dihydroxy-3-methylbutanoate. (R)-2,3-Dihydroxy-3-methylbutanoate + NADP+ <=> (S)-2-Acetolactate + NADPH + H+ (R04439, EC 1.1.1.86). Catalysed by ketol-acid reductoisomerase: ilvC.
4. (R)-2,3-Dihydroxy-3-methylbutanoate => 3-Methyl-2-oxobutanoic acid. (R)-2,3-Dihydroxy-3-methylbutanoate <=> 3-Methyl-2-oxobutanoic acid + H2O (R04441, EC 4.2.1.9). Catalysed by dihydroxy-acid dehydratase: ilvD (Q4V64_29920).
5. 3-Methyl-2-oxobutanoic acid => L-Valine. L-Valine + 2-Oxoglutarate <=> 3-Methyl-2-oxobutanoic acid + L-Glutamate (R01214, EC 2.6.1.42). Catalysed by branched-chain amino acid aminotransferase: Q4V64_09465, Q4V64_37355.
6. New starting compound: 2-Oxobutanoate => (S)-2-Aceto-2-hydroxybutanoate. Pyruvate + 2-Oxobutanoate <=> (S)-2-Aceto-2-hydroxybutanoate + CO2 (R08648, EC 2.2.1.6). Catalysed by acetolactate synthase I/II/III large subunit: Q4V64_18350, Q4V64_37250; acetolactate synthase I/III small subunit: ilvN.
7. (S)-2-Aceto-2-hydroxybutanoate <=> (R)-3-Hydroxy-3-methyl-2-oxopentanoate (R05069, EC 1.1.1.86). Catalysed by ketol-acid reductoisomerase: ilvC.
8. (R)-3-Hydroxy-3-methyl-2-oxopentanoate <=> (R)-2,3-Dihydroxy-3-methylpentanoate. (R)-2,3-Dihydroxy-3-methylpentanoate + NADP+ <=> (R)-3-Hydroxy-3-methyl-2-oxopentanoate + NADPH + H+ (R05068, EC 1.1.1.86). Catalysed by ketol-acid reductoisomerase: ilvC.
9. (R)-2,3-Dihydroxy-3-methylpentanoate => (S)-3-Methyl-2-oxopentanoic acid. (R)-2,3-Dihydroxy-3-methylpentanoate <=> (S)-3-Methyl-2-oxopentanoic acid + H2O (R05070, EC 4.2.1.9). Catalysed by dihydroxy-acid dehydratase: ilvD.
10. (S)-3-Methyl-2-oxopentanoic acid => L-Isoleucine. L-Isoleucine + 2-Oxoglutarate <=> (S)-3-Methyl-2-oxopentanoic acid + L-Glutamate (R02199, EC 2.6.1.42). Catalysed by branched-chain amino acid aminotransferase: Q4V64_09465, Q4V64_37355.

Leucine biosynthesis, 2-oxoisovalerate => 2-oxoisocaproate (module M00432, complete in this genome):
1. 3-Methyl-2-oxobutanoic acid + Acetyl-CoA => alpha-Isopropylmalate. alpha-Isopropylmalate + CoA <=> Acetyl-CoA + 3-Methyl-2-oxobutanoic acid + H2O (R01213, EC 2.3.3.13). Catalysed by 2-isopropylmalate synthase: leuA (Q4V64_16290), cimA (Q4V64_37365), Q4V64_00500.
2. alpha-Isopropylmalate <=> (2R,3S)-3-Isopropylmalate. alpha-Isopropylmalate <=> 2-Isopropylmaleate + H2O (R03968, EC 4.2.1.33). Catalysed by 3-isopropylmalate/(R)-2-methylmalate dehydratase large subunit: leuC (Q4V64_37545); 3-isopropylmalate/(R)-2-methylmalate dehydratase small subunit: leuD (Q4V64_37550). Then: (2R,3S)-3-Isopropylmalate <=> 2-Isopropylmaleate + H2O (R04001, EC 4.2.1.33). Catalysed by 3-isopropylmalate/(R)-2-methylmalate dehydratase large subunit: leuC; 3-isopropylmalate/(R)-2-methylmalate dehydratase small subunit: leuD.
3. (2R,3S)-3-Isopropylmalate => 4-Methyl-2-oxopentanoate. (2R,3S)-3-Isopropylmalate + NAD+ <=> (2S)-2-Isopropyl-3-oxosuccinate + NADH + H+ (R04426, EC 1.1.1.85). Catalysed by 3-isopropylmalate dehydrogenase: Q4V64_37350. Then: 4-Methyl-2-oxopentanoate + CO2 <=> (2S)-2-Isopropyl-3-oxosuccinate (R01652). Non-enzymatic.

Isoleucine biosynthesis, pyruvate => 2-oxobutanoate (module M00535, partly present):
1. Pyruvate => (R)-2-Methylmalate. Reaction R07399. No gene is listed for this step.
2. (R)-2-Methylmalate => 2-Methylmaleate. (R)-2-Methylmalate <=> 2-Methylmaleate + H2O (R03896, EC 4.2.1.35). Catalysed by 3-isopropylmalate/(R)-2-methylmalate dehydratase large subunit: leuC; 3-isopropylmalate/(R)-2-methylmalate dehydratase small subunit: leuD.
3. 2-Methylmaleate => D-erythro-3-Methylmalate. 2-Methylmaleate + H2O <=> D-erythro-3-Methylmalate (R03898, EC 4.2.1.35). Catalysed by 3-isopropylmalate/(R)-2-methylmalate dehydratase large subunit: leuC; 3-isopropylmalate/(R)-2-methylmalate dehydratase small subunit: leuD.
4. D-erythro-3-Methylmalate => 2-Oxobutanoate. 2-Oxobutanoate + CO2 + NADH + H+ <=> D-erythro-3-Methylmalate + NAD+ (R00994, EC 1.1.1.85). Catalysed by 3-isopropylmalate dehydrogenase: Q4V64_37350.

Further reactions:
* L-Threonine => 2-Oxobutanoate. L-Threonine <=> 2-Oxobutanoate + Ammonia (R00996, EC 4.3.1.19). Catalysed by threonine dehydratase: ilvA (Q4V64_33135), Q4V64_52025.
* 3-Methyl-2-oxobutanoic acid <=> L-Valine. L-Valine + Pyruvate <=> 3-Methyl-2-oxobutanoic acid + L-Alanine (R01215, EC 2.6.1.66). Catalysed by valine--pyruvate aminotransferase: Q4V64_00485; alanine-synthesizing transaminase: Q4V64_33250, Q4V64_41845.
* 3-Methyl-2-oxobutanoic acid => L-Valine. L-Valine + H2O + NAD+ <=> 3-Methyl-2-oxobutanoic acid + Ammonia + NADH + H+ (R01434, EC 1.4.1.9). Catalysed by leucine dehydrogenase: Q4V64_22190.
* (S)-3-Methyl-2-oxopentanoic acid => L-Isoleucine. L-Isoleucine + NAD+ + H2O <=> (S)-3-Methyl-2-oxopentanoic acid + Ammonia + NADH + H+ (R02196, EC 1.4.1.9). Catalysed by leucine dehydrogenase: Q4V64_22190.
* L-Leucine <=> 4-Methyl-2-oxopentanoate. L-Leucine + H2O + NAD+ <=> 4-Methyl-2-oxopentanoate + Ammonia + NADH + H+ (R01088, EC 1.4.1.9). Catalysed by leucine dehydrogenase: Q4V64_22190.
* L-Leucine <=> 4-Methyl-2-oxopentanoate. L-Leucine + 2-Oxoglutarate <=> 4-Methyl-2-oxopentanoate + L-Glutamate (R01090, EC 2.6.1.42). Catalysed by branched-chain amino acid aminotransferase: Q4V64_09465, Q4V64_37355.

Modules complete in this genome:
* Valine/isoleucine biosynthesis, pyruvate => valine / 2-oxobutanoate => isoleucine (M00019)
* Isoleucine biosynthesis, threonine => 2-oxobutanoate => isoleucine (M00570)
* Leucine biosynthesis, 2-oxoisovalerate => 2-oxoisocaproate (M00432)
